Pathway: Nucleotide excision repair - Desulfosporosinus orientis
KEGG pathway dor03420
Organism: Desulfosporosinus orientis (Prokaryotes > Bacteria > Clostridia > Desulfosporosinus)
Genes are placed on KEGG's reference pathway by orthology. The organism may not use every step.
Class: Genetic Information Processing > Replication and repair

[Genes]
Desor_0062: transcription-repair coupling factor Mfd [K03723; EC 5.6.2.4]
Desor_5482: excinuclease ABC, A subunit [K03701]
Desor_5483: excinuclease ABC, B subunit [K03702]
Desor_3401: excinuclease ABC, C subunit [K03703]
Desor_4810: DNA/RNA helicase, superfamily I [K03657; EC 5.6.2.4]
Desor_4287: DNA/RNA helicase, superfamily I [K03657; EC 5.6.2.4]
Desor_3934: ATP-dependent DNA helicase PcrA [K03657; EC 5.6.2.4]
Desor_3923: DNA ligase, NAD-dependent [K01972; EC 6.5.1.2]
Desor_0879: DNA helicase, Rad3 [K10844; EC 5.6.2.3]
